Pathway: Steroid biosynthesis - Strix uralensis (Ural owl)
KEGG pathway sura00100
Organism: Strix uralensis (Ural owl) (Eukaryotes > Animals > Birds > Strigiformes)
Projected from a reference pathway through KEGG orthologs, so not all of it need apply to this organism.
Only part of this genome's gene assignments is listed here.
Class: Metabolism > Lipid metabolism

Cholesterol biosynthesis, FPP => cholesterol (module M00101, complete in this genome):
1) trans,trans-Farnesyl diphosphate => Presqualene diphosphate. 2 trans,trans-Farnesyl diphosphate <=> Diphosphate + Presqualene diphosphate (R00702, EC 2.5.1.21). Catalysed by farnesyl-diphosphate farnesyltransferase: FDFT1 (141940452).
2) Presqualene diphosphate => Squalene. Presqualene diphosphate + NADPH + H+ <=> Diphosphate + Squalene + NADP+ (R02872, EC 2.5.1.21). Catalysed by farnesyl-diphosphate farnesyltransferase: FDFT1.
3) Squalene => (S)-2,3-Epoxysqualene. Squalene + Oxygen + [Reduced NADPH---hemoprotein reductase] <=> (S)-2,3-Epoxysqualene + [Oxidized NADPH---hemoprotein reductase] + H2O (R02874, EC 1.14.14.17). Catalysed by squalene monooxygenase: SQLE (141951469).
4) (S)-2,3-Epoxysqualene <=> Lanosterol (R03199, EC 5.4.99.7). Catalysed by lanosterol synthase: LSS (141945031).
5) Lanosterol => 4,4-Dimethyl-5alpha-cholesta-8,14,24-trien-3beta-ol. Lanosterol + 3 [Reduced NADPH---hemoprotein reductase] + 3 Oxygen <=> 4,4-Dimethyl-5alpha-cholesta-8,14,24-trien-3beta-ol + Formate + 3 [Oxidized NADPH---hemoprotein reductase] + 4 H2O (R05640, EC 1.14.14.154). Catalysed by sterol 14alpha-demethylase: CYP51A1 (141941760).
6) 4,4-Dimethyl-5alpha-cholesta-8,14,24-trien-3beta-ol => 14-Demethyllanosterol. 14-Demethyllanosterol + NADP+ <=> 4,4-Dimethyl-5alpha-cholesta-8,14,24-trien-3beta-ol + NADPH + H+ (R05639, EC 1.3.1.70). Catalysed by Delta14-sterol reductase (lamin-B receptor): LBR (141941317).
7) 14-Demethyllanosterol => 4alpha-Methylzymosterol-4-carboxylate. 14-Demethyllanosterol + 6 Ferrocytochrome b5 + 3 Oxygen + 6 H+ <=> 4alpha-Methylzymosterol-4-carboxylate + 6 Ferricytochrome b5 + 4 H2O (R07509, EC 1.14.18.9). Catalysed by methylsterol monooxygenase: MSMO1 (141942708).
8) 4alpha-Methylzymosterol-4-carboxylate => 3-Keto-4-methylzymosterol. 4alpha-Methylzymosterol-4-carboxylate + NADP+ <=> 3-Keto-4-methylzymosterol + NADPH + H+ + CO2 (R07494, EC 1.1.1.170). Catalysed by sterol-4alpha-carboxylate 3-dehydrogenase (decarboxylating): NSDHL (141949329).
9) 3-Keto-4-methylzymosterol => 4alpha-Methylzymosterol. 3-Keto-4-methylzymosterol + NADPH + H+ <=> 4alpha-Methylzymosterol + NADP+ (R07495, EC 1.1.1.270). Catalysed by 17beta-estradiol 17-dehydrogenase / 3beta-hydroxysteroid 3-dehydrogenase: HSD17B7 (141946652).
10) 4alpha-Methylzymosterol => 4alpha-Carboxy-5alpha-cholesta-8,24-dien-3beta-ol. 4alpha-Methylzymosterol + 6 Ferrocytochrome b5 + 3 Oxygen + 6 H+ <=> 4alpha-Carboxy-5alpha-cholesta-8,24-dien-3beta-ol + 6 Ferricytochrome b5 + 4 H2O (R12403, EC 1.14.18.9). Catalysed by methylsterol monooxygenase: MSMO1.
11) 4alpha-Carboxy-5alpha-cholesta-8,24-dien-3beta-ol => Zymosterone. 4alpha-Carboxy-5alpha-cholesta-8,24-dien-3beta-ol + NADP+ <=> Zymosterone + NADPH + H+ + CO2 (R12404, EC 1.1.1.170). Catalysed by sterol-4alpha-carboxylate 3-dehydrogenase (decarboxylating): NSDHL.
12) Zymosterone => Zymosterol. Zymosterone + NADPH + H+ <=> Zymosterol + NADP+ (R12405, EC 1.1.1.270). Catalysed by 17beta-estradiol 17-dehydrogenase / 3beta-hydroxysteroid 3-dehydrogenase: HSD17B7.
13) Zymosterol <=> 5alpha-Cholest-8-en-3beta-ol. Zymosterol + NADPH + H+ <=> 5alpha-Cholest-8-en-3beta-ol + NADP+ (R07498, EC 1.3.1.72). Catalysed by Delta24-sterol reductase: DHCR24 (141946342).
14) 5alpha-Cholest-8-en-3beta-ol => Lathosterol. Lathosterol <=> 5alpha-Cholest-8-en-3beta-ol (R03353, EC 5.3.3.5). Catalysed by cholestenol Delta-isomerase: EBP (141938666).
15) Lathosterol => 7-Dehydrocholesterol. Lathosterol + 2 Ferrocytochrome b5 + Oxygen + 2 H+ <=> 7-Dehydrocholesterol + 2 Ferricytochrome b5 + 2 H2O (R07215, EC 1.14.19.20). Catalysed by Delta7-sterol 5-desaturase: SC5D (141935115).
16) 7-Dehydrocholesterol => Cholesterol. Cholesterol + NAD+ <=> 7-Dehydrocholesterol + NADH + H+ (R01451, EC 1.3.1.21). Catalysed by 7-dehydrocholesterol reductase: DHCR7 (141950280). Alternatively: Cholesterol + NADP+ <=> 7-Dehydrocholesterol + NADPH + H+ (R01456, EC 1.3.1.21). Catalysed by 7-dehydrocholesterol reductase: DHCR7.

Further reactions:
* Obtusifoliol => 4alpha-Methyl-5alpha-ergosta-8,14,24(28)-trien-3beta-ol. Obtusifoliol + 3 [Reduced NADPH---hemoprotein reductase] + 3 Oxygen <=> 4alpha-Methyl-5alpha-ergosta-8,14,24(28)-trien-3beta-ol + Formate + 3 [Oxidized NADPH---hemoprotein reductase] + 4 H2O (R05731, EC 1.14.14.154). Catalysed by sterol 14alpha-demethylase: CYP51A1.
* 4alpha-Methylfecosterol <=> 24-Methylenelophenol (R07484, EC 5.3.3.5). Catalysed by cholestenol Delta-isomerase: EBP.
* Delta7-Avenasterol => 5-Dehydroavenasterol. Delta7-Avenasterol + 2 Ferrocytochrome b5 + Oxygen + 2 H+ <=> 5-Dehydroavenasterol + 2 Ferricytochrome b5 + 2 H2O (R07486, EC 1.14.19.20). Catalysed by Delta7-sterol 5-desaturase: SC5D.
* 5-Dehydroavenasterol <=> Isofucosterol (R07487, EC 1.3.1.21). Catalysed by 7-dehydrocholesterol reductase: DHCR7.
* Isofucosterol => beta-Sitosterol. Isofucosterol + NADPH + H+ <=> beta-Sitosterol + NADP+ (R07488, EC 1.3.1.-). Catalysed by Delta24-sterol reductase: DHCR24.
* Episterol => 5-Dehydroepisterol. Episterol + 2 Ferrocytochrome b5 + Oxygen + 2 H+ <=> 5-Dehydroepisterol + 2 Ferricytochrome b5 + 2 H2O (R07491, EC 1.14.19.20). Catalysed by Delta7-sterol 5-desaturase: SC5D.
* 5-Dehydroepisterol <=> 24-Methylenecholesterol (R07492, EC 1.3.1.21). Catalysed by 7-dehydrocholesterol reductase: DHCR7.
* 24-Methylenecholesterol => Campesterol. 24-Methylenecholesterol + NADPH + H+ <=> Campesterol + NADP+ (R07493, EC 1.3.1.-). Catalysed by Delta24-sterol reductase: DHCR24.
* Episterol => 5,7,24(28)-Ergostatrienol. Episterol + 2 Ferrocytochrome b5 + Oxygen + 2 H+ <=> 5,7,24(28)-Ergostatrienol + 2 Ferricytochrome b5 + 2 H2O (R07505). Catalysed by Delta7-sterol 5-desaturase: SC5D.
* 24-Methylenecholesterol => 24-epi-Campesterol. 24-Methylenecholesterol + NADPH + H+ <=> 24-epi-Campesterol + NADP+ (R11096, EC 1.3.1.-). Catalysed by Delta24-sterol reductase: DHCR24.
* Lanosterol <=> 24,25-Dihydrolanosterol. Lanosterol + NADPH + H+ <=> 24,25-Dihydrolanosterol + NADP+ (R03689, EC 1.3.1.72). Catalysed by Delta24-sterol reductase: DHCR24.
* Lanosterol => 4,4-Dimethyl-5alpha-cholesta-8,14,24-trien-3beta-ol. Lanosterol + 6 Reduced ferredoxin + 6 H+ + 3 Oxygen <=> 4,4-Dimethyl-5alpha-cholesta-8,14,24-trien-3beta-ol + Formate + 6 Oxidized ferredoxin + 4 H2O (R12323, EC 1.14.15.36). Catalysed by sterol 14alpha-demethylase: CYP51A1.
* 14-Demethyllanosterol <=> 4,4-Dimethyl-5alpha-cholesta-8-en-3beta-ol. 14-Demethyllanosterol + NADPH + H+ <=> 4,4-Dimethyl-5alpha-cholesta-8-en-3beta-ol + NADP+ (R07499, EC 1.3.1.72). Catalysed by Delta24-sterol reductase: DHCR24.
* Zymosterol <=> 5alpha-Cholesta-7,24-dien-3beta-ol (R04804, EC 5.3.3.5). Catalysed by cholestenol Delta-isomerase: EBP.
* 7-Dehydrodesmosterol <=> 7-Dehydrocholesterol. 7-Dehydrodesmosterol + NADPH + H+ <=> 7-Dehydrocholesterol + NADP+ (R07507, EC 1.3.1.72). Catalysed by Delta24-sterol reductase: DHCR24.
* Lathosterol <=> 5alpha-Cholesta-7,24-dien-3beta-ol. Lathosterol + NADP+ <=> 5alpha-Cholesta-7,24-dien-3beta-ol + NADPH + H+ (R05703, EC 1.3.1.72). Catalysed by Delta24-sterol reductase: DHCR24.
* Cholesterol <=> Desmosterol. Cholesterol + NADP+ <=> Desmosterol + H+ + NADPH (R01457, EC 1.3.1.72). Catalysed by Delta24-sterol reductase: DHCR24.
* Cholesterol ester => Cholesterol. Cholesterol ester + H2O <=> Cholesterol + Fatty acid (R01462, EC 3.1.1.13). Catalysed by bile salt-stimulated lipase: CEL (141953069).
* Calcidiol => Secalciferol. Calcidiol + 2 Reduced adrenal ferredoxin + 2 H+ + Oxygen <=> Secalciferol + 2 Oxidized adrenal ferredoxin + H2O (R09516, EC 1.14.15.16). Catalysed by vitamin D3 24-hydroxylase: CYP24A1 (141951666).
* Calcitriol => Calcitetrol. Calcitriol + 2 Reduced adrenal ferredoxin + 2 H+ + Oxygen <=> Calcitetrol + 2 Oxidized adrenal ferredoxin + H2O (R09515, EC 1.14.15.16). Catalysed by vitamin D3 24-hydroxylase: CYP24A1.

Modules complete in this genome:
* Cholesterol biosynthesis, FPP => cholesterol (M00101)
